Autophagy - animal - Gigantopelta aegis (peltospirid snail)
KEGG pathway gae04140
Organism: Gigantopelta aegis (peltospirid snail) (Eukaryotes > Animals > other Protostomes > Mollusks)
Projected from a reference pathway through KEGG orthologs, so not all of it need apply to this organism.
Class: Cellular Processes > Transport and catabolism

[Interactions and regulation (reference wiring, genes placed by orthology)]
121380074 [PTEN] inhibits Phosphatidylinositol-3,4,5-trisphosphate by dephosphorylation.
Phosphatidylinositol-3,4,5-trisphosphate activates 121378389 [PDPK1].
121378389 [PDPK1] activates 121371216 [AKT] by phosphorylation.
121371216 [AKT] inhibits the complex of 121379210 [TSC2] + 121383166 [TSC1] by phosphorylation.
The complex of 121379210 [TSC2] + 121383166 [TSC1] inhibits 121385208 [RHEB].
121385208 [RHEB] activates the complex of 121380055 [RAPTOR]/121392343 [RAPTOR] + 121374442 [DEPTOR] + 121390027 [MTOR] + 121379000 [MLST8]/121391404 [MLST8].
The complex of 121380055 [RAPTOR]/121392343 [RAPTOR] + 121374442 [DEPTOR] + 121390027 [MTOR] + 121379000 [MLST8]/121391404 [MLST8] activates 121385348 [IGBP1] and 121367855 [RPS6KB].
The complex of 121380055 [RAPTOR]/121392343 [RAPTOR] + 121374442 [DEPTOR] + 121390027 [MTOR] + 121379000 [MLST8]/121391404 [MLST8] inhibits 121369141 [ULK2] and 121373893 [ATG13] by phosphorylation.
121367855 [RPS6KB] indirectly inhibits 121377759 [IRS1].
121377759 [IRS1] activates 121389862 [PIK3CA_B_D] group (121389862 [PIK3CA_B_D], 121390371 [PIK3CA_B_D], 121375619 [PIK3R1_2_3], 121375953 [PIK3R1_2_3], 121391250 [PIK3R1_2_3]).
121389862 [PIK3CA_B_D] group activates Phosphatidylinositol-3,4,5-trisphosphate by phosphorylation.
121385348 [IGBP1] activates 121378411 [PPP2C].
121378411 [PPP2C] inhibits 121369141 [ULK2] by dephosphorylation.
121369141 [ULK2] activates 121371346 [ATG2], 121374347 [RB1CC1], 121373893 [ATG13], 121387527 [BECN], 121372499 [AMBRA1] and 121370627 [SMCR8] by phosphorylation.
121369141 [ULK2] activates 121370262 [ATG14L].
121369141 [ULK2] binds 121380811 [ATG101].
121373893 [ATG13] activates 121381095 [ATG9] and 121370262 [ATG14L].
121373893 [ATG13] binds 121374347 [RB1CC1] and 121380811 [ATG101].
121374347 [RB1CC1] activates 121369195 [ATG16L1].
121370262 [ATG14L] activates 121380013 [NRBF2].
121370262 [ATG14L] binds 121387527 [BECN].
121387527 [BECN] activates 121380013 [NRBF2] and 121382717 [PIK3C3].
121380013 [NRBF2] activates 121382717 [PIK3C3].
121382717 [PIK3C3] activates 1-Phosphatidyl-D-myo-inositol by phosphorylation.
121371346 [ATG2] binds 121379366 [WIPI1_2]/121378641 [WDR45]/121378883 [WDR45].
121379366 [WIPI1_2]/121378641 [WDR45]/121378883 [WDR45] activates 121369195 [ATG16L1].
121372499 [AMBRA1] activates 121387527 [BECN] by phosphorylation.
121372499 [AMBRA1] activates 121380421 [TRAF6].
121380421 [TRAF6] activates 121369141 [ULK2] by ubiquitination.
121381435 [KRAS]/121382116 [MRAS]/121371789 [RRAS2] indirectly activates 121378389 [PDPK1].
121385651 [MAP2K1] activates 121368294 [ERK] by phosphorylation.
121368294 [ERK] activates the complex of 121379210 [TSC2] + 121383166 [TSC1] by phosphorylation.
121374442 [DEPTOR] inhibits 121390027 [MTOR].
121366834 [TBK1] group (121366834 [TBK1], 121368213 [TBK1], 121369054 [TBK1], 121369116 [TBK1], 121369172 [TBK1]) activates 121370627 [SMCR8] by phosphorylation.
The complex of 121375043 [C9ORF72] + 121383675 [WDR41] + 121370627 [SMCR8] activates 121373235 [RAB8A]/121372646 [RAB39B].
121373235 [RAB8A]/121372646 [RAB39B] binds GDP.
121373235 [RAB8A]/121372646 [RAB39B] binds GTP.
121373235 [RAB8A]/121372646 [RAB39B] activates 121374896 [SQSTM1]/121374981 [SQSTM1].
121370936 [RAB1A]/121370937 [RAB1A]/121391268 [RAB1A] activates 121375043 [C9ORF72].
121375043 [C9ORF72] binds 121369141 [ULK2], 121373893 [ATG13] and 121374347 [RB1CC1].
121371281 [HIF1A] indirectly activates 121383392 [BNIP3].
121383392 [BNIP3] inhibits 121385208 [RHEB].
121369154 [PRKCD] activates 121379983 [JNK].
The complex of 121374329 [RRAGA_B] + 121376835 [RRAGC_D] activates the complex of 121380055 [RAPTOR]/121392343 [RAPTOR] + 121374442 [DEPTOR] + 121390027 [MTOR] + 121379000 [MLST8]/121391404 [MLST8].
121379000 [MLST8]/121391404 [MLST8] binds 121390027 [MTOR].
121376395 [STK11] activates 121376464 [PRKAA] by phosphorylation.
121376464 [PRKAA] activates the complex of 121379210 [TSC2] + 121383166 [TSC1] by phosphorylation.
121376464 [PRKAA] inhibits 121380055 [RAPTOR]/121392343 [RAPTOR] by phosphorylation.
121380055 [RAPTOR]/121392343 [RAPTOR] binds 121390027 [MTOR].
121368016 [CAMKK2] activates 121376464 [PRKAA] by phosphorylation.
121370565 [MAP3K7] activates 121376464 [PRKAA] by phosphorylation.
121382109 [PKA] inhibits 121376464 [PRKAA], 121369141 [ULK2], 121373893 [ATG13] and 121388257 [GABARAP] group (121388257 [GABARAP], 121390515 [GABARAP], 121372744 [MAP1LC], 121382329 [MAP1LC]) by phosphorylation.
121367544 [ITPR1] inhibits 121387527 [BECN].
121388876 [TP53INP2] activates 121388257 [GABARAP] group.
121387514 [STX17] activates 121370262 [ATG14L].
121375551 [SUPT20H] activates 121381095 [ATG9].
121384153 [SH3GLB1] activates 121369804 [UVRAG] and 121381095 [ATG9].
121369804 [UVRAG] indirectly inhibits 121370262 [ATG14L].
121369804 [UVRAG] activates 121373600 [RUBCN] and 121387527 [BECN].
121373600 [RUBCN] indirectly inhibits 121382717 [PIK3C3].
121378759 [ERN1] indirectly activates 121379983 [JNK].
121384543 [EIF2AK3] activates 121375196 [EIF2S1] by phosphorylation.
121372739 [EIF2AK4] activates 121375196 [EIF2S1] by phosphorylation.
121386404 [DAPK] activates 121387527 [BECN] by phosphorylation.
121374925 [HMGB1] activates 121387527 [BECN].
121390060 [PIK3R4] activates 121382717 [PIK3C3].
121367373 [MTMR3_4] inhibits 1-Phosphatidyl-1D-myo-inositol 3-phosphate by dephosphorylation.
1-Phosphatidyl-1D-myo-inositol 3-phosphate activates 121379366 [WIPI1_2]/121378641 [WDR45]/121378883 [WDR45] and 121371232 [ZFYVE1].
121368959 [MTMR14] inhibits 1-Phosphatidyl-1D-myo-inositol 3-phosphate by dephosphorylation.
121369155 [ATG7] activates 121378723 [ATG12] and 121388257 [GABARAP] group.
121378723 [ATG12] binds 121369628 [ATG5].
121375866 [ATG10L] activates 121378723 [ATG12].
121369195 [ATG16L1] binds the complex of 121369628 [ATG5] + 121378723 [ATG12].
121375006 [RAB33B] activates 121369195 [ATG16L1].
The complex of 121378723 [ATG12] + 121369628 [ATG5] + 121369195 [ATG16L1] activates 121373303 [ATG3].
The complex of 121378723 [ATG12] + 121369628 [ATG5] + 121369195 [ATG16L1] indirectly activates 121388257 [GABARAP] group.
121373303 [ATG3] activates 121388257 [GABARAP] group.
121367475 [ATG4]/121376004 [ATG4]/121392555 [ATG4] activates 121388257 [GABARAP] group.
Phosphatidylethanolamine binds 121388257 [GABARAP] group.
121388257 [GABARAP] group binds 121374896 [SQSTM1] group (121374896 [SQSTM1], 121374981 [SQSTM1], 121387682 [NBR1], 121385670 [TAX1BP1], 121378313 [WDFY3]).
121374896 [SQSTM1] group binds 121386687 [RP-L40e] group (121386687 [RP-L40e], 121391799 [RP-L40e], 121371597 [RP-S27Ae], 121375876 [UBB_C], 121381336 [UBB_C], 121382303 [UBB_C]).
121387514 [STX17] binds 121368392 [SNAP29].
121382794 [YKT6] binds 121368392 [SNAP29].
121388257 [GABARAP] group binds 121368039 [EPG5], 121390161 [PLEKHM1], 121377623 [VPS11] group (121377623 [VPS11], 121385363 [VPS16], 121380608 [VPS18], 121367656 [VPS33A], 121371657 [VPS39], 121381635 [VPS41]), 121371671 [BIRC6] and 121387762 [GORASP].
121368039 [EPG5] binds 121368827 [RAB7A]/121369037 [RAB7A]/121391133 [RAB7A].
121387762 [GORASP] binds 121372430 [LAMP1_2].
121377623 [VPS11] group binds 121368827 [RAB7A]/121369037 [RAB7A]/121391133 [RAB7A].
121390161 [PLEKHM1] binds 121368827 [RAB7A]/121369037 [RAB7A]/121391133 [RAB7A].

[Genes]
121382717: phosphatidylinositol 3-kinase catalytic subunit type 3-like [K00914; EC 2.7.1.137]
121389862: LOW QUALITY PROTEIN: phosphatidylinositol 4,5-bisphosphate 3-kinase catalytic subunit alpha isoform-like [K00922; EC 2.7.1.153]
121390371: phosphatidylinositol 4,5-bisphosphate 3-kinase catalytic subunit beta isoform-like isoform X1 [K00922; EC 2.7.1.153]
121380074: phosphatidylinositol 3,4,5-trisphosphate 3-phosphatase and dual-specificity protein phosphatase PTEN-like [K01110; EC 3.1.3.16, 3.1.3.48, 3.1.3.67]
121377457: cathepsin B-like [K01363; EC 3.4.22.1]
121366123: cathepsin L2-like [K01365; EC 3.4.22.15]
121372587: procathepsin L-like [K01365; EC 3.4.22.15]
121373711: procathepsin L-like isoform X1 [K01365; EC 3.4.22.15]
121385274: procathepsin L-like [K01365; EC 3.4.22.15]
121385533: cathepsin L-like [K01365; EC 3.4.22.15]
121392251: silicatein-like [K01365; EC 3.4.22.15]
121392253: LOW QUALITY PROTEIN: digestive cysteine proteinase 1-like [K01365; EC 3.4.22.15]
121392254: LOW QUALITY PROTEIN: procathepsin L-like [K01365; EC 3.4.22.15]
121375619: phosphatidylinositol 3-kinase regulatory subunit gamma-like [K02649]
121375953: phosphatidylinositol 3-kinase regulatory subunit alpha-like [K02649]
121391250: phosphatidylinositol 3-kinase regulatory subunit alpha-like [K02649]
121386687: ubiquitin-60S ribosomal protein L40 [K02927]
121391799: LOW QUALITY PROTEIN: ubiquitin-like [K02927]
121371597: ubiquitin-40S ribosomal protein S27a [K02977]
121380421: TNF receptor-associated factor 6-like isoform X1 [K03175; EC 2.3.2.27]
121375196: eukaryotic translation initiation factor 2 subunit 1-like [K03237]
121382109: cAMP-dependent protein kinase catalytic subunit alpha isoform X1 [K04345; EC 2.7.11.11]
121385651: dual specificity mitogen-activated protein kinase kinase 1-like isoform X1 [K04368; EC 2.7.12.2]
121368294: mitogen-activated protein kinase 1-like isoform X1 [K04371; EC 2.7.11.24]
121378411: serine/threonine-protein phosphatase 2A catalytic subunit beta isoform [K04382; EC 3.1.3.16]
121370565: mitogen-activated protein kinase kinase kinase 7-like isoform X1 [K04427; EC 2.7.11.25]
121379983: stress-activated protein kinase JNK-like isoform X1 [K04440; EC 2.7.11.24]
121371216: RAC-gamma serine/threonine-protein kinase-like isoform X1 [K04456; EC 2.7.11.1]
121367855: ribosomal protein S6 kinase beta-1-like isoform X1 [K04688; EC 2.7.11.1]
121367544: inositol 1,4,5-triphosphate receptor type 1 [K04958]
121366834: serine/threonine-protein kinase TBK1-like [K05410; EC 2.7.11.10]
121368213: serine/threonine-protein kinase TBK1-like [K05410; EC 2.7.11.10]
121369054: serine/threonine-protein kinase TBK1-like [K05410; EC 2.7.11.10]
121369116: serine/threonine-protein kinase TBK1-like [K05410; EC 2.7.11.10]
121369172: serine/threonine-protein kinase TBK1-like [K05410; EC 2.7.11.10]
121369154: protein kinase C delta type-like isoform X1 [K06068; EC 2.7.11.13]
121378389: 3-phosphoinositide-dependent protein kinase 1-like [K06276; EC 2.7.11.1]
121372430: lysosome-associated membrane glycoprotein 1-like isoform X1 [K06528]
121376464: 5'-AMP-activated protein kinase catalytic subunit alpha-2-like [K07198; EC 2.7.11.31]
121390027: serine/threonine-protein kinase mTOR-like isoform X1 [K07203; EC 2.7.11.1]
121380055: regulatory-associated protein of mTOR-like isoform X1 [K07204]
121392343: LOW QUALITY PROTEIN: regulatory-associated protein of mTOR-like [K07204]
121383166: tuberous sclerosis 1 [K07206]
121379210: tuberous sclerosis 2 [K07207]
121385208: Ras homolog enriched in brain [K07208]
121376395: serine/threonine-protein kinase STK11-like [K07298; EC 2.7.11.1]
121368016: calcium/calmodulin-dependent protein kinase kinase 1-like [K07359; EC 2.7.11.17]
121381435: GTPase HRas isoform X1 [K07827]
121371789: ras-related protein R-Ras2-like [K07830]
121382116: Ras-related protein M-Ras [K07831]
121370936: ras-related protein Rab-1A [K07874]
121370937: ras-related protein Rab-1A-like isoform X1 [K07874]
121391268: uncharacterized protein LOC121391268 [K07874]
121368827: ras-related protein Rab-7a-like [K07897; EC 3.6.5.2]
121369037: ras-related protein Rab-7a [K07897; EC 3.6.5.2]
121391133: ras-related protein SEC4-like [K07897; EC 3.6.5.2]
121373235: ras-related protein Rab-8A-like [K07901]
121375006: putative Ras-related protein Rab-33 [K07920]
121372646: ras-related protein Rab-39B-like [K07925]
121379000: target of rapamycin complex subunit lst8-like [K08266]
121391404: LOW QUALITY PROTEIN: target of rapamycin complex subunit lst8-like [K08266]
121371281: hypoxia-inducible factor 1-alpha-like isoform X1 [K08268]
121369141: serine/threonine-protein kinase unc-51-like [K08269; EC 2.7.11.1]
121373893: autophagy-related protein 13-like [K08331]
121390060: phosphoinositide 3-kinase regulatory subunit 4-like [K08333; EC 2.7.11.1]
121387527: beclin-1-like isoform X1 [K08334]
121378723: ubiquitin-like protein ATG12 isoform X1 [K08336]
121369155: ubiquitin-like modifier-activating enzyme ATG7 [K08337]
121369628: autophagy protein 5-like [K08339]
121388257: gamma-aminobutyric acid receptor-associated protein-like 2 [K08341]
121390515: gamma-aminobutyric acid receptor-associated protein [K08341]
121367475: cysteine protease ATG4B-like [K08342; EC 3.4.22.-]
121376004: cysteine protease ATG4C-like [K08342; EC 3.4.22.-]
121392555: LOW QUALITY PROTEIN: cysteine protease ATG4D-like [K08342; EC 3.4.22.-]
121373303: ubiquitin-like-conjugating enzyme ATG3 isoform X1 [K08343]
121387514: syntaxin-17-like [K08491]
121368392: synaptosomal-associated protein 29-like [K08509]
121382794: synaptobrevin homolog YKT6-like [K08516]
121375876: polyubiquitin [K08770]
121381336: uncharacterized protein LOC121381336 [K08770]
121382303: polyubiquitin-C [K08770]
121386404: death-associated protein kinase 1-like isoform X1 [K08803; EC 2.7.11.1]
121378759: serine/threonine-protein kinase/endoribonuclease IRE1-like [K08852; EC 2.7.11.1, 3.1.26.-]
121384543: eukaryotic translation initiation factor 2-alpha kinase 3-like [K08860; EC 2.7.11.1]
121372744: microtubule-associated proteins 1A/1B light chain 3C-like [K10435]
121382329: microtubule-associated proteins 1A/1B light chain 3A-like [K10435]
121371671: baculoviral IAP repeat-containing protein 6-like isoform X1 [K10586; EC 2.3.2.23]
121374925: high mobility group protein B2-like [K10802]
121384153: endophilin-B1-like isoform X1 [K11248]
121374896: sequestosome-1-like [K14381]
121374981: sequestosome-1-like [K14381]
121383392: BCL2\/adenovirus E1B 19 kDa protein-interacting protein 3-like isoform X1 [K15464]
121377759: insulin receptor substrate 1 [K16172]
121374329: Ras-related GTP-binding protein A/B [K16185]
121376835: Ras-related GTP-binding protein C/D [K16186]
121372739: eIF-2-alpha kinase GCN2-like [K16196; EC 2.7.11.1]
121374347: RB1-inducible coiled-coil protein 1-like isoform X1 [K17589]
121371232: zinc finger FYVE domain-containing protein 1-like isoform X1 [K17603]
121385348: immunoglobulin-binding protein 1-like [K17606]
121375866: ubiquitin-like-conjugating enzyme ATG10 [K17888]
121370262: beclin 1-associated autophagy-related key regulator-like [K17889]
121369195: autophagy-related protein 16-1-like [K17890]
121371346: autophagy-related protein 2 homolog A-like isoform X1 [K17906]
121381095: autophagy-related protein 9A-like [K17907]
121379366: WD repeat domain phosphoinositide-interacting protein 2-like isoform X1 [K17908]
121372499: activating molecule in BECN1-regulated autophagy protein 1-like [K17985]
121387682: next to BRCA1 gene 1 protein-like [K17987]
121367373: myotubularin-related protein 3-like isoform X1 [K18082; EC 3.1.3.48, 3.1.3.64, 3.1.3.95]
121368959: LOW QUALITY PROTEIN: myotubularin-related protein 14-like [K18086; EC 3.1.3.64, 3.1.3.95]
121373600: run domain Beclin-1-interacting and cysteine-rich domain-containing protein-like isoform X1 [K19330]
121380811: autophagy-related protein 101-like [K19730]
121377623: vacuolar protein sorting-associated protein 11 homolog [K20179]
121385363: vacuolar protein sorting-associated protein 16 homolog isoform X1 [K20180]
121380608: vacuolar protein sorting-associated protein 18 homolog isoform X1 [K20181]
121367656: vacuolar protein sorting-associated protein 33A-like [K20182]
121371657: vam6\/Vps39-like protein [K20183]
121381635: vacuolar protein sorting-associated protein 41 homolog [K20184]
121374442: DEP domain-containing mTOR-interacting protein-like [K20402]
121375551: transcription factor SPT20 homolog [K21245]
121380013: nuclear receptor-binding factor 2-like [K21246]
121388876: tumor protein p53-inducible nuclear protein 2 [K21247]
121369804: UV radiation resistance-associated protein-like [K21249]
121385670: tax1-binding protein 1 homolog [K21347]
121378313: WD repeat and FYVE domain-containing protein 3-like isoform X1 [K22262]
121378641: WD repeat domain phosphoinositide-interacting protein 4-like [K22991]
121378883: WD repeat domain phosphoinositide-interacting protein 3-like [K22991]
121390161: uncharacterized protein LOC121390161 isoform X1 [K23282]
121375043: guanine nucleotide exchange C9orf72-like [K23609]
121383675: WD repeat-containing protein 41-like isoform X1 [K23610]
121370627: guanine nucleotide exchange protein smcr8a-like [K23611]
121368039: ectopic P granules protein 5 homolog isoform X1 [K23883]
121387762: Golgi reassembly-stacking protein [K26797]
